Inorganic Ion Transport and Metabolism in Hoyosella subflava DQS3 9A1
Subsystem of EMBL GEMs Hoyosella subflava DQS3 9A1, a genome-scale metabolic model of Hoyosella subflava DQS3 9A1. It holds 34 reactions and 20 genes.
The model file names no subsystems; reactions are grouped by the subsystem or pathway that their identifiers have in BiGG, VMH, KEGG or MetaCyc, so a group may be only a fragment of its pathway.

1. Calcium / sodium antiporter (1:1)
   Calcium [cytosol] + Sodium [periplasm] ⇌ Sodium [cytosol] + Calcium [periplasm]
   Genes: WP_013805207.1

2. Glycosyl transferase
   Enterochelin + UDPglucose → H+ + UDP + Enterobactin monoglycosylated  (cytosol)

3. Glycosyl transferase
   UDPglucose + Enterobactin monoglycosylated → H+ + UDP + Salmochelin-S4  (cytosol)

4. FMNH2-dependent monooxygenase, EC 1.14.14.5
   Reduced FMN + Isethionic acid + O2 → FMN + Glycolaldehyde + H+ + H2O + Sulfite  (cytosol)
   Genes: WP_013808699.1

5. FMNH2-dependent monooxygenase (methanesulfonate), EC 1.14.14.5
   Reduced FMN + Methanesulfonate + O2 → Formaldehyde + FMN + H+ + H2O + Sulfite  (cytosol)
   Genes: WP_013808699.1

6. FMNH2-dependent monooxygenase (ethanesulfonate)
   Ethanesulfonate + Reduced FMN + O2 → Acetaldehyde + FMN + H+ + H2O + Sulfite  (cytosol)
   Genes: WP_013808699.1

7. FMNH2-dependent monooxygenase (butanesulfonate), EC 1.14.14.5
   Butanesulfonate + Reduced FMN + O2 → Butanal + FMN + H+ + H2O + Sulfite  (cytosol)
   Genes: WP_013808699.1

8. FMNH2-dependent monooxygenase (sulfoacetate)
   Reduced FMN + O2 + Sulfoacetate → FMN + Glyoxylate + H+ + H2O + Sulfite  (cytosol)
   Genes: WP_013808699.1

9. Iron (II) transport via ABC system (periplasm)
   ATP [cytosol] + H2O [cytosol] + Fe2+ [periplasm] → ADP [cytosol] + Fe2+ [cytosol] + H+ [cytosol] + Phosphate [cytosol]
   Genes: WP_013805926.1 or WP_013807365.1

10. Enterochelin transport (secretion periplasm)
   Enterochelin [periplasm] + H+ [periplasm] → H+ [cytosol] + Enterochelin [extracellular space]
   Genes: WP_013805552.1

11. Ferroxidase, EC 1.16.3.1
   4 Fe2+ + 4 H+ + O2 → 4 Fe3+ + 2 H2O  (periplasm)
   Genes: WP_013807369.1

12. Potassium transport out via proton antiport (periplasm)
   Potassium [cytosol] + H+ [periplasm] → H+ [cytosol] + Potassium [periplasm]
   Genes: WP_013807375.1 or WP_013809225.1

13. Magnesium (Mg+2) transport in/out via proton antiport (periplasm)
   2 H+ [cytosol] + Magnesium [periplasm] ⇌ Magnesium [cytosol] + 2 H+ [periplasm]

14. Magnesium (Mg+2) ABC transporter (ubtake, periplasm), EC 3.6.3.2
   ATP [cytosol] + H2O [cytosol] + Magnesium [periplasm] → ADP [cytosol] + H+ [cytosol] + Magnesium [cytosol] + Phosphate [cytosol]
   Genes: WP_013804871.1

15. Manganese (Mn+2) transport out via proton antiport (periplasm)
   Mn2+ [cytosol] + H+ [periplasm] → H+ [cytosol] + Mn2+ [periplasm]
   Genes: WP_013805311.1

16. Sodium transport out via proton antiport (cytoplasm to periplasm)
   Sodium [cytosol] + H+ [periplasm] → H+ [cytosol] + Sodium [periplasm]
   Genes: WP_013807375.1 or WP_013809329.1

17. Ammonia reversible transport (periplasm)
   Ammonium [periplasm] ⇌ Ammonium [cytosol]
   Genes: none (spontaneous)

18. O2 transport via diffusion (periplasm)
   O2 [periplasm] ⇌ O2 [cytosol]
   Genes: none (spontaneous)

19. Phosphate transport via ABC system (uptake, periplasm), EC 3.6.3.27
   ATP [cytosol] + H2O [cytosol] + Phosphate [periplasm] → ADP [cytosol] + H+ [cytosol] + 2 Phosphate [cytosol]
   Genes: (WP_013805552.1 and WP_013805554.1 and WP_013806004.1 and WP_013806006.1) or (WP_013805554.1 and WP_013806003.1 and WP_013806004.1 and WP_013806006.1) or (WP_013806003.1 and WP_013806004.1 and WP_013806006.1 and WP_041450896.1)

20. Salmochelin S4 transport secretion periplasm
   H+ [periplasm] + Salmochelin-S4 [periplasm] → H+ [cytosol] + Salmochelin-S4 [extracellular space]

21. Cadmium (Cd+2) ABC transporter (periplasm), EC 3.6.3.46
   ATP [cytosol] + Cadmium [cytosol] + H2O [cytosol] → ADP [cytosol] + H+ [cytosol] + Phosphate [cytosol] + Cadmium [periplasm]
   Genes: WP_013805782.1

22. Cadmium (+2) transport in via permease (no H+)
   Cadmium [periplasm] → Cadmium [cytosol]

23. Cadmium (Cd+2) transport out via proton antiport (periplasm)
   Cadmium [cytosol] + H+ [periplasm] → H+ [cytosol] + Cadmium [periplasm]
   Genes: WP_013805311.1

24. Cobalt (Co+2) ABC transporter (periplasm)
   ATP [cytosol] + Co2+ [cytosol] + H2O [cytosol] → ADP [cytosol] + H+ [cytosol] + Phosphate [cytosol] + Co2+ [periplasm]
   Genes: WP_013805782.1

25. Cobalt transport in via permease (no H+)
   Co2+ [periplasm] → Co2+ [cytosol]

26. Cobalt (Co+2) transport out via proton antiport (periplasm)
   Co2+ [cytosol] + H+ [periplasm] → H+ [cytosol] + Co2+ [periplasm]
   Genes: WP_013805311.1

27. Copper (Cu+2) ABC transporter (periplasm), EC 3.6.3.4
   ATP [cytosol] + Cu2+ [cytosol] + H2O [cytosol] → ADP [cytosol] + H+ [cytosol] + Phosphate [cytosol] + Cu2+ [periplasm]
   Genes: WP_013805782.1

28. Copper transport in via permease (no H+)
   Cu2+ [periplasm] → Cu2+ [cytosol]

29. Nickle (Ni+2) ABC transporter (periplasm), EC 3.6.3.24
   ATP [cytosol] + H2O [cytosol] + Nickel [cytosol] → ADP [cytosol] + H+ [cytosol] + Phosphate [cytosol] + Nickel [periplasm]
   Genes: WP_013805782.1

30. Nickel (+2) transport in via permease (no H+)
   Nickel [periplasm] → Nickel [cytosol]

31. Nickle (Ni+2) transport out via proton antiport (periplasm)
   Nickel [cytosol] + H+ [periplasm] → H+ [cytosol] + Nickel [periplasm]
   Genes: WP_013805311.1

32. Zinc (Zn+2) ABC transporter, efflux (periplasm), EC 3.6.3.5
   ATP [cytosol] + H2O [cytosol] + Zinc [cytosol] → ADP [cytosol] + H+ [cytosol] + Phosphate [cytosol] + Zinc [periplasm]
   Genes: WP_013805782.1

33. Zinc (Zn+2) transport via ABC system (periplasm), EC 3.6.3.5
   ATP [cytosol] + H2O [cytosol] + Zinc [periplasm] → ADP [cytosol] + H+ [cytosol] + Phosphate [cytosol] + Zinc [cytosol]
   Genes: WP_013805457.1 and WP_013808324.1 and WP_049793641.1

34. Zinc (Zn+2) transport out via proton antiport (periplasm)
   Zinc [cytosol] + H+ [periplasm] → H+ [cytosol] + Zinc [periplasm]
   Genes: WP_013805311.1

Genes: WP_013805207.1, WP_013805782.1, WP_013805311.1, WP_013808699.1, WP_013805926.1, WP_013807365.1, WP_013805552.1, WP_013807369.1, WP_013807375.1, WP_013809225.1, WP_013804871.1, WP_013809329.1, WP_013805554.1, WP_013806004.1, WP_013806006.1, WP_013806003.1, WP_041450896.1, WP_013805457.1, WP_013808324.1, WP_049793641.1